superpathway of carotenoid biosynthesis in plants

Organism: Musa acuminata
Source: BananaCyc enzyme list, placed on PMN pathways by enzyme name (computationally predicted pathway/genome database)

Identifier: CAROTENOID-PWY
Pathway class: Carotenoid Biosynthesis
Sub-pathways: violaxanthin, antheraxanthin and zeaxanthin interconversion; trans-lycopene biosynthesis II (oxygenic phototrophs and green sulfur bacteria); zeaxanthin biosynthesis
Linked pathways: geranylgeranyl diphosphate -> geranylgeranyl diphosphate biosynthesis; δ-carotene -> lactucaxanthin biosynthesis; trans-neoxanthin -> abscisic acid biosynthesis
Evidence in the reference record: computational

Summary (from the reference record of this pathway):
General information: Carotenoids with cyclic ends are integral constituents of plants, algae and cyanobacteria photosynthetic reaction centers. Animals, including humans, cannot synthesize carotenoids, although they are an essential source of retinoids and vitamin A. These isoprenoids pigments are lipid-soluble and are involved in a variety of functions including: protection against photooxidative stress through energy-dissipation of excess light absorbed by the antenna pigments; light-harvest for photosynthesis; the prominent lutein, as well as zeaxanthin, are involved in the reduction of cataract and macular degeneration; others are exploited as coloring agents in flowers and fruits to attract pollinators (and in industry as food colorant) and agents of seed dispersal; finally they are precursors for the plant growth hormone abscisic acid and vitamin A (for a succinct review of the applications of carotenoids, see [PMID 15012246]). Carotenoids are C40 isoprenoids which consist of eight isoprene units and can be divided in two major groups: carotene and xanthophylls. Carotenes are linear or cyclized hydrocarbons such as lycopene, α-carotene and β-carotene. Xanthophylls are oxygenated derivatives (epoxy, keto or hydroxyl groups) of carotenes; for example: lutein, zeaxanthin. The carotenoid composition varies from species to species; the concentration and composition of xanthophylls are affected by light intensity and the accumulation of specific carotenoids in fruit and flower chromoplasts is a highly, developmentally regulated process [PMID 12232210, 8485401]. Important carotenoids variations are observed during fruit ripening (for review, see [PMID 10205893]). Higher plant chloroplasts typically accumulate lutein, β-carotene, violaxanthin and neoxanthin in the thylakoid membrane-bound photosystems [PMID 1885603]. β-Carotene is generally found in the reaction center where it plays a critical photoprotective role by quenching triplet chlorophyll and singlet oxygen, and can undergo rapid degradation during photooxidation. Adjacent to the reaction centers, in the core complex proteins, β-carotene and lutein can be found [PMID 1885603, 8444169]. Finally, the surrounding antenna complexes contain xanthophylls (lutein, violaxanthin and neoxanthin) [PMID 1885603, 8444169]. In the chromoplasts of ripening fruits and flower petals, and in the chloroplasts of senescing leaves, the carotenoids are found in membranes or in oil bodies or other structures within the stroma. This pathway: The carotenoid pigments are synthesized in the plastids of plants where it is derived from the pathways of isoprenoid biosynthesis (for review, see [PMID 15012246]). More specifically, the first committed step of carotenoid biosynthesis is that of the formation of phytoene from geranylgeranyl diphosphate, obtained from the superpathway of geranylgeranyl diphosphate biosynthesis II (via MEP). This conversion is in fact a two-step reaction catalyzed by the enzyme phytoene synthase. Phytoene then undergoes a series of four desaturation reactions leading to the formation of all-trans-lycopene via all-trans phytofluene, all-trans-ζ-carotene, all-trans neurosporene. Although the desaturation steps use all-trans compounds in bacteria, plants accumulate small amounts of cis-carotenes indicative of additional cis-to-trans isomerization steps (see note below). An important branch-point in the biosynthesis of carotenoids lies in the cyclization of the linear, pink all-trans-lycopene into carotenes with all-β-, all-ε- or mixed β and ε rings. Carotenoids with two ε rings are, however, rarely observed in plants and algae, and, when detected, are usually found in trace amounts; lettuce is a rare example of plants known to accumulate substantial amounts of bicyclic ε ring carotenoids (see lactucaxanthin biosynthesis). The cyclization reaction are catalyzed by lycopene β- or ε-cyclases. These cyclases all share an amino acid sequence signature that is conserved in those enzymes and binds dinucleotides such as FAD and NADP [PMID 8837512], but otherwise share little resemblance. The formation of α-carotene from lycopene is likely to proceed by the addition of a β-ring to δ-carotene. The alternative route (addition of an ε-ring to γ-carotene) appears unlikely as the ε-cyclase does not seem to be able to add a second ε ring to the monocyclic δ-carotene [PMID 8837512]. Finally, the carotenes are oxygenated in various ways (hydroxylation, epoxydation, de-epoxidation) to form xanthophylls which comprise most of the carotenoid pigments in the thylakoid membrane of plants. Hydroxylations play an important role in the oxygenation of carotenes and are catalyzed by hydroxylases acting specifically onto β or ε rings. It has been postulated that the regulation of ε-cyclase, possibly through control of gene expression, determines xanthophylls composition in leaves and other plant tissues, since its products (δ-carotene) is destined to the α-carotene branch [PMID 10205893]. In photosynthetic tissues, carotenoids generally occur as their stable trans configuration. For neoxanthin, however, it would appear that the 9'-cis isomer: 9'-cis-neoxanthin, is favored in photosynthetic tissues, while trans-neoxanthin preferentially accumulates in non-photosynthetic plant tissues or plants grown in the dark or under low light conditions [PMID 11029576]. It has been postulated that a Δ9'-neoxanthin isomerase may exist in spinach [PMID 10725601]; moreover, while both isomers were detected during the characterization of the tomato neoxanthin synthase, the authors deemed the isomerization unlikely to be due to the activity of the enzyme per se [PMID 11029576]. Important note on cis-to-trans isomerization for plants carotenoid biosynthesis: The carotenoid biosynthesis pathway is shown here with all its compounds in their trans configuration. Recent data suggests, however, that carotenoid biosynthesis in plants proceeds via the cis-to-trans isomerization of various carotenes during the desaturation process [PMID 11884678, 11884677, 15557094]. A number of plant enzyme with carotenoid isomerase activity have been described that can catalyze various cis-to-trans isomerization reactions exemplified by: prolycopene => all-trans-lycopene.

Steps:
[trans-lycopene biosynthesis II (oxygenic phototrophs and green sulfur bacteria)]
1. 2 geranylgeranyl diphosphate => prephytoene diphosphate + diphosphate (EC 2.5.1.32; 2.5.1.32-RXN)
   no enzyme is linked to this step in the database
2. prephytoene diphosphate => 15-cis-phytoene + diphosphate (EC 2.5.1.32; RXNARA-8002)
   no enzyme is linked to this step in the database
3. 15-cis-phytoene + a plastoquinone => 15,9'-di-cis-phytofluene + a plastoquinol (RXN-12243)
   enzyme: 15-cis-phytoene desaturase, encoded by MA11_G20830
   enzyme: 15-cis phytoene desaturase, encoded by MA03_G22360, MA08_G16510
4. 15,9'-di-cis-phytofluene + a plastoquinone => 9,15,9'-tri-cis-ζ-carotene + a plastoquinol (RXN-12244)
   enzyme: 15-cis-phytoene desaturase, encoded by MA11_G20830
   enzyme: 15-cis phytoene desaturase, encoded by MA03_G22360, MA08_G16510
5. 9,15,9'-tri-cis-ζ-carotene <=> 9,9'-di-cis-ζ-carotene (EC 5.2.1.12; RXN-11354; spontaneous)
   enzyme: zeta-carotene isomerase, encoded by MA10_G17210, MA06_G13460
6. 9,9'-di-cis-ζ-carotene + an electron-transfer quinone => 7,9,9'-cis-neurosporene + an electron-transfer quinol (RXN-11356)
   no enzyme is linked to this step in the database
7. 7,9,9'-cis-neurosporene + an electron-transfer quinone => prolycopene + an electron-transfer quinol (RXN-11357)
   no enzyme is linked to this step in the database
8. prolycopene => all-trans-lycopene (EC 5.2.1.13; RXN-8042)
   enzyme: prolycopene isomerase, encoded by MA08_G08160, MA08_G27400
[β-carotene biosynthesis]
9. all-trans-lycopene => γ-carotene (EC 5.5.1.19; RXN1F-150)
10. γ-carotene => β-carotene (EC 5.5.1.19; RXN1F-151)
[zeaxanthin biosynthesis]
11. β-carotene + dioxygen + 2 reduced ferredoxin [iron-sulfur] cluster + 2 H+ => β-cryptoxanthin + H2O + 2 oxidized ferredoxin [iron-sulfur] cluster (EC 1.14.99.-; RXN-8025)
   enzyme: Beta-carotene 3-hydroxylase, encoded by MA11_G02800, MA11_G19880, MA08_G11970
12. β-cryptoxanthin + dioxygen + 2 reduced ferredoxin [iron-sulfur] cluster + 2 H+ => zeaxanthin + H2O + 2 oxidized ferredoxin [iron-sulfur] cluster (EC 1.14.99.-; RXN-8026)
   no enzyme is linked to this step in the database
[violaxanthin, antheraxanthin and zeaxanthin interconversion]
13. H+ + antheraxanthin + L-ascorbate => zeaxanthin + dehydroascorbate + H2O (EC 1.10.99.3; RXN-7985)
   enzyme: violaxanthin de-epoxidase, encoded by MA06_G22010, MA06_G22020, MA08_G26920
   follows step 14
14. zeaxanthin + 2 reduced ferredoxin [iron-sulfur] cluster + 2 H+ + dioxygen => antheraxanthin + 2 oxidized ferredoxin [iron-sulfur] cluster + H2O (EC 1.14.13.90; RXN-7978)
   enzyme: zeaxanthin epoxidase, encoded by MA05_G28830, MA02_G00440, MA04_G00620, MA07_G20270
15. H+ + violaxanthin + L-ascorbate => antheraxanthin + dehydroascorbate + H2O (EC 1.10.99.3; RXN-7984)
   enzyme: violaxanthin de-epoxidase, encoded by MA06_G22010, MA06_G22020, MA08_G26920
   follows step 16
16. antheraxanthin + 2 reduced ferredoxin [iron-sulfur] cluster + 2 H+ + dioxygen => violaxanthin + 2 oxidized ferredoxin [iron-sulfur] cluster + H2O (EC 1.14.13.90; RXN-7979)
   enzyme: antheraxanthin epoxidase, encoded by MA05_G28830, MA02_G00440, MA04_G00620, MA07_G20270
   follows step 14
[α-carotene biosynthesis]
17. all-trans-lycopene => δ-carotene (EC 5.5.1.18; RXN1F-147)
[lutein biosynthesis]
18. δ-carotene => α-carotene (EC 5.5.1.19; RXN1F-148)
19. H+ + α-carotene + NADPH + dioxygen => zeinoxanthin + NADP+ + H2O (EC 1.14.99; RXN-5961)
20. zeinoxanthin + a reduced [NADPH-hemoprotein reductase] + dioxygen => lutein + an oxidized [NADPH-hemoprotein reductase] + H2O (EC 1.14.14.158; RXN-5962)

Genes (17): MA11_G20830, MA03_G22360, MA08_G16510, MA10_G17210, MA06_G13460, MA08_G08160, MA08_G27400, MA11_G02800, MA11_G19880, MA08_G11970, MA06_G22010, MA06_G22020, MA08_G26920, MA05_G28830, MA02_G00440, MA04_G00620, MA07_G20270
